A KEGG organism pathway
Organism: Clavelina lepadiformis (light-bulb sea squirt) (Eukaryotes > Animals > other Chordates > Tunicates)
The steps and any description are KEGG's general ones. This genome's genes are matched to them by orthology.
Only part of this genome's gene assignments is listed here.

Reaction sequence 1 (genes listed for only part of it)
1) myo-Inositol => D-Glucuronate. myo-Inositol + Oxygen <=> D-Glucuronate + H2O (R01184, EC 1.13.99.1). Catalysed by inositol oxygenase: 143445840.
2) D-Glucuronate <=> D-Glucuronate 1-phosphate. ATP + D-Glucuronate <=> ADP + D-Glucuronate 1-phosphate (R01476, EC 2.7.1.43). Catalysed by glucuronokinase: 143468200.
3) D-Glucuronate 1-phosphate => UDP-glucuronate. Reaction R01381.

Further reactions
- UDP-glucose => UDP-glucuronate. UDP-glucose + H2O + 2 NAD+ <=> UDP-glucuronate + 2 NADH + 2 H+ (R00286, EC 1.1.1.22). Catalysed by UDPglucose 6-dehydrogenase: 143460035.
- beta-D-Glucuronoside => D-Glucuronate. H2O + beta-D-Glucuronoside <=> D-Glucuronate + Alcohol (R01478, EC 3.2.1.31). Catalysed by beta-glucuronidase: 143451553.
- D-Glucuronolactone <=> D-Glucarate. D-Glucuronolactone + NAD+ + 2 H2O <=> D-Glucarate + NADH + H+ (R02957, EC 1.2.1.3). Catalysed by aldehyde dehydrogenase family 9 member A1: 143469793; aldehyde dehydrogenase family 7 member A1: 143463234.

This pathway is Ascorbate and aldarate metabolism - Clavelina lepadiformis (light-bulb sea squirt).
KEGG pathway clep00053
Class: Metabolism > Carbohydrate metabolism
